Methionine biosynthesis in Spartinivicinus ruber S2-4-1H

Genome GCF_011009015.1 (Gammaproteobacteria); 7 of 10 orthologous groups present.

- ThrA, Homoserine dehydrogenase (COG0460; EC 1.1.1.3): G4Y78_RS22165 (WP_163835073.1, 434 aa)
- MetC, Cystathionine gamma-synthase (COG0626; EC 2.5.1.48): G4Y78_RS18755 (WP_163834477.1, 406 aa), G4Y78_RS20620 (WP_163834792.1, 409 aa)
- MET2, Homoserine O-acetyltransferase (COG2021; EC 2.3.1.31): G4Y78_RS27650 (WP_163836164.1, 385 aa)
- MetE, Methionine synthase II (cobalamin-independent) (COG0620; EC 2.1.1.14): G4Y78_RS10070 (WP_163832897.1, 767 aa)
- MetH1, Methionine synthase I (cobalamin-dependent), methyltransferase domain (COG0646; EC 2.1.1.13): G4Y78_RS14770 (WP_163833750.1, 1232 aa)
- MetH2, Methionine synthase I, cobalamin-binding domain (COG1410; EC 2.1.1.13): G4Y78_RS14770 (WP_163833750.1, 1232 aa)
- MetK, S-adenosylmethionine synthetase (COG0192; EC 2.5.1.6): G4Y78_RS02415 (WP_163831311.1, 387 aa)
Not found in this genome: MetA (COG1897), MET17 (COG2873), MetK2 (COG1812)
